ER-Phagosome pathway

Organism: Danio rerio
Source: Reactome R-DRE-1236974; GO: antigen processing and presentation of exogenous peptide antigen via MHC class I, TAP-dependent (GO:0002479)

Inferred computationally, by protein orthology, from the curated human pathway; names of forms and residue numbers follow that pathway's proteins.

References, PMID: 17027300, 18802471, 14561893, 12151002, 14508489, 16213220, 15845646, 12669019, 14508490, 15728715, 22915823, 20171863, 18006660

Parent pathway: Antigen processing-Cross presentation

Steps (the source gives no order):

Step 1: Proteasomal cleavage of partially digested antigen (immunoproteasome catalyst)
Inputs: partially digested Ag + H2O
Outputs: oligopeptide fragment (3-7aa) + oligopeptide fragment (8-16aa) + oligopeptide
Takes place in: cytosol
Enzyme or catalyst: Immunoproteasome, endopeptidase activity (active unit: PSMB10, psmb8a(73-276), psmb9a(21-219))
Where:
  oligopeptide fragment (3-7aa) = oligopeptide
  oligopeptide fragment (8-16aa) = oligopeptide
  Immunoproteasome = complex of 20S immunoproteasome core particle, PA28-alpha-beta heteroheptamer
  20S immunoproteasome core particle = complex of 2 20S CP immunoproteasome inner ring, 2 20S CP outer ring
  20S CP immunoproteasome inner ring = complex of PSMB10, psmb9a(21-219), PSMB3, psmb13a(44-277), psmb8a(73-276), PSMB6, PSMB4
  20S CP outer ring = complex of PSMA1, PSMA3, Homologues of PSMA2, psma6a, PSMA5, PSMA4, Ghost homologue of PSMA7
  Homologues of PSMA2 = any of psma2b, psma2a
  PA28-alpha-beta heteroheptamer = complex of 3 PSME2, 4 PSME1
References, PMID: 35799704, 19917696, 33262340, 17039255, 33531497, 15944226, 20351195, 15224092, 35563886, 38458995, 25688236, 11350924, 38600324, 30061897, 15908954, 23495936, 26636107, 25033340, 35858375, 29167449, 24418325

Step 2: Export of peptide loaded MHC class I complex to PM
Inputs: Ag peptide bound class I MHC [phagocytic vesicle membrane]
Outputs: Antigen peptide bound class I MHC [plasma membrane]
Where:
  Ag peptide bound class I MHC = complex of oligopeptide fragment, Class I MHC HC:B2M
  Class I MHC HC:B2M = complex of Class I MHC heavy chain (MHC HC), b2ml(21-119)
  Class I MHC heavy chain (MHC HC) = any of Homologues of HLA class I histocompatibility antigen, A-3 alpha chain precursor, Homologues of HLA class I histocompatibility antigen, Cw-7 alpha chain precursor, Homologues of HLA class I histocompatibility antigen, E alpha chain precursor, Homologues of HLA class I histocompatibility antigen, alpha chain F precursor, Homologues of HLA class I histocompatibility antigen, alpha chain G precursor, Homologues of class I MHC B7
  Homologues of HLA class I histocompatibility antigen, A-3 alpha chain precursor = any of mhc1lla(25-365), mhc1lca(25-365), mhc1zca(25-365), mhc1zea(25-365), mhc1zba(25-365), mhc1uma(25-365), mhc1lga(25-365), mhc1lda(25-365), mhc1uba(25-365), mhc1laa(25-365), mhc1zda(25-365), mhc1zfa(25-365), si:dkey-52p2.5(25-365), mhc1lja(25-365)
  Homologues of HLA class I histocompatibility antigen, Cw-7 alpha chain precursor = any of mhc1lla(25-366), mhc1lca(25-366), mhc1zca(25-366), mhc1zea(25-366), mhc1zba(25-366), mhc1uma(25-366), mhc1lga(25-366), mhc1lda(25-366), mhc1uba(25-366), mhc1laa(25-366), mhc1zda(25-366), mhc1zfa(25-366), si:dkey-52p2.5(25-366), mhc1lja(25-366)
  Homologues of HLA class I histocompatibility antigen, E alpha chain precursor = any of mhc1lla(22-358), mhc1lca(22-358), mhc1zca(22-358), mhc1zea(22-358), mhc1zba(22-358), mhc1uma(22-358), mhc1lga(22-358), mhc1lda(22-358), mhc1uba(22-358), mhc1laa(22-358), mhc1zda(22-358), mhc1zfa(22-358), si:dkey-52p2.5(22-358), mhc1lja(22-358)
  Homologues of HLA class I histocompatibility antigen, alpha chain F precursor = any of mhc1lla(22-346), mhc1lca(22-346), mhc1zca(22-346), mhc1zea(22-346), mhc1zba(22-346), mhc1uma(22-346), mhc1lga(22-346), mhc1lda(22-346), mhc1uba(22-346), mhc1laa(22-346), mhc1zda(22-346), mhc1zfa(22-346), si:dkey-52p2.5(22-346), mhc1lja(22-346)
  Homologues of HLA class I histocompatibility antigen, alpha chain G precursor = any of mhc1lla(25-338), mhc1lca(25-338), mhc1zca(25-338), mhc1zea(25-338), mhc1zba(25-338), mhc1uma(25-338), mhc1lga(25-338), mhc1lda(25-338), mhc1uba(25-338), mhc1laa(25-338), mhc1zda(25-338), mhc1zfa(25-338), si:dkey-52p2.5(25-338), mhc1lja(25-338)
  Homologues of class I MHC B7 = any of mhc1lla(25-362), mhc1lca(25-362), mhc1zca(25-362), mhc1zea(25-362), mhc1zba(25-362), mhc1uma(25-362), mhc1lga(25-362), mhc1lda(25-362), mhc1uba(25-362), mhc1laa(25-362), mhc1zda(25-362), mhc1zfa(25-362), si:dkey-52p2.5(25-362), mhc1lja(25-362)
  Antigen peptide bound class I MHC = complex of Beta-2-microglobulin:class I MHC heavy chain Complex, Antigen
  Beta-2-microglobulin:class I MHC heavy chain Complex = complex of b2ml(21-119), MHC Class I
  MHC Class I = any of Homologues of HLA class I histocompatibility antigen, A-3 alpha chain precursor, Homologues of HLA class I histocompatibility antigen, E alpha chain precursor, Homologues of HLA class I histocompatibility antigen, alpha chain F precursor, Homologues of HLA class I histocompatibility antigen, alpha chain G precursor, Homologues of class I MHC B7, Homologues of HLA class I histocompatibility antigen, Cw-7 alpha chain precursor
References, PMID: 14508490, 19217269

Step 3: Fusion of ERC and phagosome
Inputs: VAMP8,VAMP3 [recycling endosome membrane] + phospho-snap23.1 [phagocytic vesicle membrane] + Class I MHC HC:B2M:Erp57 [recycling endosome membrane]
Outputs: p-S95-SNAP23:VAMP8,VAMP3 [phagocytic vesicle membrane] + Class I MHC HC:B2M:Erp57 [phagocytic vesicle membrane]
Where:
  VAMP8,VAMP3 = any of VAMP3, VAMP8
  phospho-snap23.1: with O-phospho-L-serine at 95
  Class I MHC HC:B2M:Erp57 = complex of Class I MHC heavy chain (MHC HC), Homologues of PDIA3, b2ml(21-119)
  Homologues of PDIA3 = any of pdia8, pdia7
  p-S95-SNAP23:VAMP8,VAMP3 = complex of VAMP8,VAMP3, phospho-snap23.1
References, PMID: 25083866

Participating genes (36): A0A0R4IZK4, A8E7N8, b2ml, mhc1laa, mhc1lda, mhc1lga, mhc1lja, mhc1lla, mhc1uba, mhc1uma, mhc1zba, mhc1zca, mhc1zda, mhc1zea, mhc1zfa, pdia7, pdia8, psma1, psma2a, psma2b, psma3, psma4, psma5, psma6a, psmb10, psmb13a, psmb3, psmb6, psmb8a, psmb9a, psme1, psme2, si:dkey-52p2.5, snap23.1, vamp3, vamp8